Lyases: carbon-oxygen lyases (EC 4.2) in the metabolic network rhea_XANCP of Xanthomonas campestris pv. campestris (strain ATCC 33913 / DSM 3586 / NCPPB 528 / LMG 568 / P 25)

- imidazoleglycerol-phosphate dehydratase: D-erythro-1-(imidazol-4-yl)glycerol 3-phosphate <=> 3-(imidazol-4-yl)-2-oxopropyl phosphate + H2O [generic compartment 1]. Genes: XCC1811. EC 4.2.1.19
- 4a-hydroxytetrahydrobiopterin dehydratase: (4aS,6R)-4a-hydroxy-L-erythro-5,6,7,8-tetrahydrobiopterin <=> (6R)-L-erythro-6,7-dihydrobiopterin + H2O [generic compartment 1]. Genes: XCC2080. EC 4.2.1.96
- 3-isopropylmalate dehydratase: (2S)-2-isopropylmalate <=> (2R,3S)-3-isopropylmalate [generic compartment 1]. Genes: XCC3331 or XCC3330. EC 4.2.1.33
- ADP-dependent NAD(P)H-hydrate dehydratase: ADP + (6S)-NADHX <=> NADH + AMP + H(+) + phosphate [generic compartment 1]. Genes: XCC1076. EC 4.2.1.136
- ADP-dependent NAD(P)H-hydrate dehydratase: ADP + (6S)-NADPHX <=> AMP + NADPH + H(+) + phosphate [generic compartment 1]. Genes: XCC1076. EC 4.2.1.136
- methylthioribulose 1-phosphate dehydratase: 5-methylsulfanyl-2,3-dioxopentyl phosphate + H2O <=> 5-(methylsulfanyl)-D-ribulose 1-phosphate [generic compartment 1]. Genes: XCC1820. EC 4.2.1.109
- 3-dehydroquinate synthase: 7-phospho-2-dehydro-3-deoxy-D-arabino-heptonate <=> 3-dehydroquinate + phosphate [generic compartment 1]. Genes: XCC2842. EC 4.2.3.4
- 3-dehydroquinate dehydratase: 3-dehydroshikimate + H2O <=> 3-dehydroquinate [generic compartment 1]. Genes: XCC0518. EC 4.2.1.10
- 3-hydroxyacyl-[acyl-carrier-protein] dehydratase: a (2E)-enoyl-[ACP] + H2O <=> a (3R)-hydroxyacyl-[ACP] [generic compartment 1]. Genes: XCC0582 or XCC1362. EC 4.2.1.59
- DNA-(apurinic or apyrimidinic site) lyase: a 5'-end 5'-phospho-2'-deoxyribonucleoside-DNA + a 3'-end 2'-deoxyribonucleotide-(2,3-dehydro-2,3-deoxyribose 5'-phosphate)-DNA <=> 2'-deoxyribonucleotide-(2'-deoxyribose 5'-phosphate)-2'-deoxyribonucleotide-DNA [generic compartment 1]. Genes: XCC4147. EC 4.2.99.18
- L-fuconate dehydratase: L-fuconate <=> 2-dehydro-3-deoxy-L-fuconate + H2O [generic compartment 1]. Genes: XCC4069. EC 4.2.1.68
- galactonate dehydratase: D-galactonate <=> 2-dehydro-3-deoxy-D-galactonate + H2O [generic compartment 1]. Genes: XCC1746. EC 4.2.1.6
- dTDP-glucose 4,6-dehydratase: dTDP-4-dehydro-6-deoxy-alpha-D-glucose + H2O <=> dTDP-alpha-D-glucose [generic compartment 1]. Genes: XCC0621. EC 4.2.1.46
- tryptophan synthase: L-tryptophan + D-glyceraldehyde 3-phosphate + H2O <=> (1S,2R)-1-C-(indol-3-yl)glycerol 3-phosphate + L-serine [generic compartment 1]. Genes: XCC2541 or XCC2543. EC 4.2.1.20
- dihydroxy-acid dehydratase: (2R,3R)-2,3-dihydroxy-3-methylpentanoate <=> (S)-3-methyl-2-oxopentanoate + H2O [generic compartment 1]. Genes: XCC0345. EC 4.2.1.9
- urocanate hydratase: trans-urocanate + H2O <=> 4-imidazolone-5-propanoate [generic compartment 1]. Genes: XCC1577. EC 4.2.1.49
- 5-dehydro-4-deoxyglucarate dehydratase: 5-dehydro-4-deoxy-D-glucarate + H(+) <=> CO2 + 2,5-dioxopentanoate + H2O [generic compartment 1]. Genes: XCC3245. EC 4.2.1.41
- chorismate synthase: 5-O-(1-carboxyvinyl)-3-phosphoshikimate <=> chorismate + phosphate [generic compartment 1]. Genes: XCC2551. EC 4.2.3.5
- dihydroxy-acid dehydratase: 3-methyl-2-oxobutanoate + H2O <=> (2R)-2,3-dihydroxy-3-methylbutanoate [generic compartment 1]. Genes: XCC0345. EC 4.2.1.9
- phosphopyruvate hydratase: (2R)-2-phosphoglycerate <=> phosphoenolpyruvate + H2O [generic compartment 1]. Genes: XCC1700. EC 4.2.1.11
